Organism: Polaromonas vacuolata. Proteins placed by automatic annotation (unreviewed entries).

Member: enoyl-[acyl-carrier-protein] reductase (NADH) (EC 1.3.1.9). Genes: fabI (HC248_01716, A0A6H2H955)
  a 2,3-saturated acyl-[ACP] + NAD(+) = a (2E)-enoyl-[ACP] + NADH + H(+) [RHEA:10240]
Member: beta-ketoacyl-[acyl-carrier-protein] synthase III (EC 2.3.1.180). Genes: fabH (HC248_00780, A0A6H2H6N6)
  malonyl-[ACP] + acetyl-CoA + H(+) = 3-oxobutanoyl-[ACP] + CO2 + CoA [RHEA:12080]
Member: 3-oxoacyl-[acyl-carrier-protein] reductase (EC 1.1.1.100). Genes: fabG_2 (HC248_00784, A0A6H2H7D0)
  a (3R)-hydroxyacyl-[ACP] + NADP(+) = a 3-oxoacyl-[ACP] + NADPH + H(+) [RHEA:17397]
Member: beta-ketoacyl-[acyl-carrier-protein] synthase I (EC 2.3.1.41); beta-ketoacyl-[acyl-carrier-protein] synthase II (EC 2.3.1.179). Genes: fabF_1 (HC248_00786, A0A6H2H7N9)
  a fatty acyl-[ACP] + malonyl-[ACP] + H(+) = a 3-oxoacyl-[ACP] + holo-[ACP] + CO2 [RHEA:22836]
  (9Z)-hexadecenoyl-[ACP] + malonyl-[ACP] + H(+) = 3-oxo-(11Z)-octadecenoyl-[ACP] + holo-[ACP] + CO2 [RHEA:55040]
Other members. Genes: acpP (HC248_00785, A0A6H2H6M1), accB (HC248_02797, A0A6H2HC66)

Pathway: fatty acid biosynthesis (lipid metabolism) in Polaromonas vacuolata.
